A KEGG organism pathway
Organism: Geospiza fortis (medium ground-finch) (Eukaryotes > Animals > Birds > Passeriformes)
Genes are placed on KEGG's reference pathway by orthology. The organism may not use every step.

Interactions and regulation (reference wiring, genes placed by orthology):
  The complex of ATRIP + ATR phosphorylates FANCA, FANCG and FANCI.
  The complex of USP1 + WDR48 inhibits FANCL.
  FAAP24 binds TELO2.
  TELO2 activates ATR.
  ATR phosphorylates BRCA1.
  The complex of FANCG + FANCL + FAAP100 + FANCA + FANCB + UBE2T + CENPS + FANCC + FAAP24 + HES1 + FANCE + FANCF ubiquitinates FANCI and FANCD2.
  FANCD2 activates BRCA2 and FAN1.
  BRCA2 activates RAD51.
  FAN1 activates the complex of MLH1 + PMS2.
  The complex of BLM + RMI1 + TOP3A/TOP3B binds RPA1/RPA2/RPA3.
  The complex of PALB2 + BRCA2 activates RAD51C.

Genes:
  ATRIP (102043405): ATR interacting protein [K10905]
  ATR (102032229): ATR serine/threonine kinase [K06640; EC 2.7.11.1]
  FAAP24 (102041078): Fanconi anemia core complex associated protein 24 [K10898]
  CENPS (102032240): centromere protein S [K11511]
  TELO2 (102035871): telomere maintenance 2 [K11137]
  HES1 (102033320): hes family bHLH transcription factor 1 [K06054]
  FAAP100 (102042497): Fanconi anemia core complex associated protein 100 [K10993]
  FANCA (102038913): Fanconi anemia complementation group A [K10888]
  FANCB (102038291): Fanconi anemia complementation group B [K10889]
  FANCC (102032128): Fanconi anemia complementation group C [K10890]
  FANCE (102039035): Fanconi anemia complementation group E [K10892]
  FANCF (102045198): Fanconi anemia complementation group F [K10893]
  FANCG (102036108): Fanconi anemia complementation group G [K10894]
  FANCL (102039651): Fanconi anemia complementation group L [K10606; EC 2.3.2.27]
  WDR48 (102045078): WD repeat domain 48 [K15361]
  USP1 (102033112): ubiquitin specific peptidase 1 [K11832; EC 3.4.19.12]
  UBE2T (102042365): ubiquitin conjugating enzyme E2 T [K13960; EC 2.3.2.23]
  FANCI (102036463): Fanconi anemia complementation group I [K10895]
  FANCD2 (102036420): Fanconi anemia complementation group D2 [K10891]
  BRCA2 (102044477): BRCA2, DNA repair associated [K08775]
  PALB2 (102042416): partner and localizer of BRCA2 [K10897]
  RAD51C (102034630): RAD51 paralog C [K10870]
  RAD51 (102032625): RAD51 recombinase [K04482]
  BRCA1 (102034543): BRCA1, DNA repair associated [K10605; EC 2.3.2.27]
  FAN1 (102045221): FANCD2 and FANCI associated nuclease 1 [K15363; EC 3.1.21.-, 3.1.4.1]
  MLH1 (102042473): mutL homolog 1 [K08734]
  PMS2 (102034618): PMS1 homolog 2, mismatch repair system component [K10858]
  REV1 (102041337): REV1, DNA directed polymerase [K03515; EC 2.7.7.-]
  REV3L (102036347): REV3 like, DNA directed polymerase zeta catalytic subunit [K02350; EC 2.7.7.7]
  POLH (102043049): DNA polymerase eta [K03509; EC 2.7.7.7]
  POLK (102039498): DNA polymerase kappa [K03511; EC 2.7.7.7]
  POLN (102034180): DNA polymerase nu [K16618; EC 2.7.7.7]
  RMI1 (102040435): RecQ mediated genome instability 1 [K10990]
  TOP3A (102036316): topoisomerase (DNA) III alpha [K03165; EC 5.6.2.1]
  TOP3B (102043572): topoisomerase (DNA) III beta [K03165; EC 5.6.2.1]
  BLM (102035923): Bloom syndrome RecQ like helicase [K10901; EC 5.6.2.4]
  RPA1 (102035638): replication protein A1 [K07466]
  RPA2 (102045203): replication protein A2 [K10739]
  RPA3 (102042281): replication protein A3 [K10740]
  EME1 (102035346): essential meiotic structure-specific endonuclease 1 [K10882; EC 3.1.22.-]
  ERCC4 (102040202): ERCC excision repair 4, endonuclease catalytic subunit [K10848; EC 3.1.-.-]
  102042935: structure-specific endonuclease subunit SLX1-like [K15078; EC 3.6.1.-]
  SLX4 (102043647): SLX4 structure-specific endonuclease subunit [K10484]

The pathway described above: Fanconi anemia pathway - Geospiza fortis (medium ground-finch)
KEGG pathway gfr03460
Class: Genetic Information Processing > Replication and repair
